Ascorbate and aldarate metabolism - Bradyrhizobium guangzhouense
KEGG pathway bgz00053
Organism: Bradyrhizobium guangzhouense (Prokaryotes > Bacteria > Alphaproteobacteria > Bradyrhizobium)
The steps and any description are KEGG's general ones. This genome's genes are matched to them by orthology.
Only part of this genome's gene assignments is listed here.
Class: Metabolism > Carbohydrate metabolism

## UDP-GlcA/GalA biosynthesis, UDP-Glc => UDP-GlcA => UDP-GalA (module M00999, complete in this genome)
1. UDP-glucose => UDP-glucuronate. UDP-glucose + H2O + 2 NAD+ <=> UDP-glucuronate + 2 NADH + 2 H+ (R00286, EC 1.1.1.22). Catalysed by UDPglucose 6-dehydrogenase: XH91_04710.
2. UDP-glucuronate <=> UDP-D-galacturonate (R01385, EC 5.1.3.6). Catalysed by UDP-glucuronate 4-epimerase: XH91_11890.

## Further reactions
- L-Gulonate <=> L-Gulono-1,4-lactone. L-Gulono-1,4-lactone + H2O <=> L-Gulonate (R02933, EC 3.1.1.17). Catalysed by gluconolactonase: XH91_08610, XH91_09940, XH91_09980, XH91_22590, XH91_25035, XH91_28340, XH91_37885, XH91_38170.
- L-Galactose => L-Galactono-1,4-lactone. L-Galactose + NAD+ <=> L-Galactono-1,4-lactone + NADH + H+ (R07675, EC 1.1.1.122). Catalysed by D-threo-aldose 1-dehydrogenase: XH91_28270, XH91_32645.
- D-Glucuronolactone <=> D-Glucarate. D-Glucuronolactone + NAD+ + 2 H2O <=> D-Glucarate + NADH + H+ (R02957, EC 1.2.1.3). Catalysed by aldehyde dehydrogenase (NAD+): XH91_10270, XH91_25040, XH91_30715.
- D-Glucarate <=> 5-Dehydro-4-deoxy-D-glucarate. D-Glucarate <=> 5-Dehydro-4-deoxy-D-glucarate + H2O (R02752, EC 4.2.1.40). Catalysed by glucarate dehydratase: gudD (XH91_12095).
- 5-Dehydro-4-deoxy-D-glucarate <=> 2,5-Dioxopentanoate. 5-Dehydro-4-deoxy-D-glucarate <=> 2,5-Dioxopentanoate + H2O + CO2 (R02279, EC 4.2.1.41). Catalysed by 5-dehydro-4-deoxyglucarate dehydratase: kdgD (XH91_12100).
- 2,5-Dioxopentanoate <=> 2-Oxoglutarate. 2,5-Dioxopentanoate + NADP+ + H2O <=> 2-Oxoglutarate + NADPH + H+ (R00264, EC 1.2.1.3). Catalysed by aldehyde dehydrogenase (NAD+): XH91_10270, XH91_25040, XH91_30715.
- D-Glucarate <=> 2-Dehydro-3-deoxy-D-glucarate. D-Glucarate <=> 2-Dehydro-3-deoxy-D-glucarate + H2O (R08056, EC 4.2.1.40). Catalysed by glucarate dehydratase: gudD.
- 2-Dehydro-3-deoxy-L-arabinonate <=> 2,5-Dioxopentanoate. 2-Dehydro-3-deoxy-L-arabinonate <=> 2,5-Dioxopentanoate + H2O (R02278, EC 4.2.1.43). Catalysed by 2-keto-3-deoxy-L-arabinonate dehydratase: XH91_05125.
- D-Galacturonate => D-Galactaro-1,5-lactone. D-Galacturonate + NAD+ <=> D-Galactaro-1,5-lactone + NADH + H+ (R10841, EC 1.1.1.203). Catalysed by uronate dehydrogenase: XH91_25030.
- D-Galactaro-1,5-lactone <=> D-Galactaro-1,4-lactone (R10846, EC 5.4.1.4). Catalysed by D-galactarolactone isomerase: XH91_38190.
- D-Galactarate <=> 5-Dehydro-4-deoxy-D-glucarate. D-Galactarate <=> 5-Dehydro-4-deoxy-D-glucarate + H2O (R05608, EC 4.2.1.42). Catalysed by galactarate dehydratase: garD (XH91_12085); L-talarate/galactarate dehydratase: XH91_37285.

## Modules complete in this genome
- UDP-GlcA/GalA biosynthesis, UDP-Glc => UDP-GlcA => UDP-GalA (M00999)
